Teichoic acid biosynthesis - Leucobacter aridicollis
KEGG pathway lari00552
Organism: Leucobacter aridicollis (Prokaryotes > Bacteria > Actinomycetota > Leucobacter)
Genes are placed on KEGG's reference pathway by orthology. The organism may not use every step.
Class: Metabolism > Glycan biosynthesis and metabolism

## Reactions
* di-trans,poly-cis-Undecaprenyl diphosphate => di-trans,poly-cis-Undecaprenyl phosphate. di-trans,poly-cis-Undecaprenyl diphosphate + H2O <=> di-trans,poly-cis-Undecaprenyl phosphate + Orthophosphate (R05627, EC 3.6.1.27). Catalysed by undecaprenyl-diphosphatase: KI794_07430.
* UDP-N-acetyl-D-glucosamine + di-trans,poly-cis-Undecaprenyl phosphate => N-Acetyl-alpha-D-glucosaminyl-diphospho-ditrans,octacis-undecaprenol. UDP-N-acetyl-D-glucosamine + di-trans,poly-cis-Undecaprenyl phosphate <=> N-Acetyl-alpha-D-glucosaminyl-diphospho-ditrans,octacis-undecaprenol + UMP (R12859, EC 2.7.8.33). Catalysed by UDP-GlcNAc:undecaprenyl-phosphate/decaprenyl-phosphate GlcNAc-1-phosphate transferase: KI794_12005.
